Organism: Elaeis guineensis
Source: MapMan bin assignment (PLAZA 5.0)

Genes assigned to this bin (1):
- p5.00_sc00088_p0008

MapMan bin: Protein biosynthesis > translation initiation > Pre-Initiation Complex (PIC) module > eIF3 mRNA-to-PIC binding complex > component eIF3j
Identifier: 17.4.1.3.10
Parent bin: Protein biosynthesis > translation initiation > Pre-Initiation Complex (PIC) module > eIF3 mRNA-to-PIC binding complex
